Nicotinate and nicotinamide metabolism - Kushneria marisflavi
KEGG pathway kma00760
Organism: Kushneria marisflavi (Prokaryotes > Bacteria > other Gammaproteobacteria > Kushneria)
Derived from the reference map by orthology, which does not show that the pathway is active here.
Class: Metabolism > Metabolism of cofactors and vitamins

Reactions
- Nicotinate D-ribonucleotide <=> Deamino-NAD+. ATP + Nicotinate D-ribonucleotide <=> Diphosphate + Deamino-NAD+ (R03005, EC 2.7.7.18). Catalysed by nicotinate-nucleotide adenylyltransferase: B9H00_01285.
- Deamino-NAD+ => NAD+. ATP + Deamino-NAD+ + Ammonia <=> AMP + Diphosphate + NAD+ (R00189, EC 6.3.1.5). Catalysed by NAD+ synthase: B9H00_05470.
- Succinate semialdehyde => Succinate. Succinate semialdehyde + NAD+ + H2O <=> Succinate + NADH + H+ (R00713, EC 1.2.1.16). Catalysed by succinate-semialdehyde dehydrogenase / glutarate-semialdehyde dehydrogenase: gabD (B9H00_09780), gabD (B9H00_01360), gabD (B9H00_08305), B9H00_04125.
- Succinate semialdehyde => Succinate. Succinate semialdehyde + NADP+ + H2O <=> Succinate + NADPH + H+ (R00714, EC 1.2.1.16, 1.2.1.79). Catalysed by succinate-semialdehyde dehydrogenase / glutarate-semialdehyde dehydrogenase: gabD, B9H00_04125.
- Nicotinate D-ribonucleotide <=> Nicotinate. Nicotinate D-ribonucleotide + Diphosphate + ADP + Orthophosphate <=> Nicotinate + 5-Phospho-alpha-D-ribose 1-diphosphate + ATP + H2O + H+ (R01724, EC 6.3.4.21). Catalysed by nicotinate phosphoribosyltransferase: B9H00_13095.
- Nicotinate D-ribonucleotide => Nicotinate D-ribonucleoside. Nicotinate D-ribonucleotide + H2O <=> Nicotinate D-ribonucleoside + Orthophosphate (R03346, EC 3.1.3.5). Catalysed by 5'-nucleotidase: B9H00_09815; 5'/3'-nucleotidase: B9H00_13400.
- Deamino-NAD+ => Nicotinate D-ribonucleotide. Deamino-NAD+ + H2O <=> AMP + Nicotinate D-ribonucleotide (R03004, EC 3.6.1.22, 3.6.1.9). Catalysed by NAD+ diphosphatase: B9H00_00455; nucleoside triphosphate diphosphatase: B9H00_00790.
- Nicotinamide => Nicotinate. Nicotinamide + H2O <=> Nicotinate + Ammonia (R01268, EC 3.5.1.19). Catalysed by nicotinamidase/pyrazinamidase: B9H00_04950.
- NAD+ => Nicotinamide D-ribonucleotide. NAD+ + H2O <=> AMP + Nicotinamide D-ribonucleotide (R00103, EC 3.6.1.22, 3.6.1.9). Catalysed by NAD+ diphosphatase: B9H00_00455; nucleoside triphosphate diphosphatase: B9H00_00790.
- Nicotinamide D-ribonucleotide <=> NAD+. ATP + Nicotinamide D-ribonucleotide <=> Diphosphate + NAD+ (R00137, EC 2.7.7.18). Catalysed by nicotinate-nucleotide adenylyltransferase: B9H00_01285.
- NAD+ => NADP+. ATP + NAD+ <=> ADP + NADP+ (R00104, EC 2.7.1.23). Catalysed by NAD+ kinase: B9H00_01920.
- NAD+ <=> NADP+. NADPH + NAD+ <=> NADP+ + NADH (R00112, EC 1.6.1.1). Catalysed by NAD(P) transhydrogenase: B9H00_01110.
- NAD+ => Nicotinamide. NAD+ + Histone N6-acetyl-L-lysine + H2O <=> Nicotinamide + Histone-L-lysine + O-Acetyl-ADP-ribose + H+ (R10633, EC 2.3.1.286). Catalysed by NAD-dependent protein deacetylase/lipoamidase: B9H00_04990.
- NAD+ => Nicotinamide. NAD+ + Protein N6-acetyl-L-lysine + H2O <=> Nicotinamide + Protein lysine + O-Acetyl-ADP-ribose + H+ (R10634, EC 2.3.1.286). Catalysed by NAD-dependent protein deacetylase/lipoamidase: B9H00_04990.
- NAD+ <=> NADP+. NADPH + NAD+ + H+ <=> NADP+ + NADH + H+ (R13176, EC 7.1.1.1). Catalysed by proton-translocating NAD(P)+ transhydrogenase subunit alpha: B9H00_06245; proton-translocating NAD(P)+ transhydrogenase subunit beta: pntB (B9H00_06250).
- Nicotinamide D-ribonucleotide => Nicotinate D-ribonucleotide. Nicotinamide D-ribonucleotide + H2O <=> Nicotinate D-ribonucleotide + Ammonia (R02322, EC 3.5.1.42). Catalysed by nicotinamide-nucleotide amidase: B9H00_03860.
- Nicotinamide D-ribonucleotide => Nicotinamide-beta-riboside. Nicotinamide D-ribonucleotide + H2O <=> Nicotinamide-beta-riboside + Orthophosphate (R02323, EC 3.1.3.5). Catalysed by 5'-nucleotidase: B9H00_09815; 5'/3'-nucleotidase: B9H00_13400.
